Organism: Eucalyptus grandis
Source: MapMan bin assignment (PLAZA 5.0)

ATPase component SYD/BRM/MINU (3):
LOC104424565, LOC104444534, LOC104443214

Component SWI3 (4):
Eucgr.K03476, LOC104418828, LOC104448964, LOC104450524

Component SWP73 (2):
- LOC104418309 (SWI/SNF complex component SNF12 homolog)
- LOC104422708 (SWI/SNF complex component SNF12 homolog)

Component ARP7 (1):
LOC104454649

Component BSH (1):
LOC104432592

MapMan bin: Chromatin organisation > nucleosome remodeling > SWI/SNF chromatin remodeling complexes > core modules
Identifier: 12.4.1.1
Parent bin: Chromatin organisation > nucleosome remodeling > SWI/SNF chromatin remodeling complexes
Child terms with annotated genes: Chromatin organisation > nucleosome remodeling > SWI/SNF chromatin remodeling complexes > core modules > ATPase component SYD/BRM/MINU (3); Chromatin organisation > nucleosome remodeling > SWI/SNF chromatin remodeling complexes > core modules > component SWI3 (4); Chromatin organisation > nucleosome remodeling > SWI/SNF chromatin remodeling complexes > core modules > component SWP73 (2); Chromatin organisation > nucleosome remodeling > SWI/SNF chromatin remodeling complexes > core modules > component ARP7 (1); Chromatin organisation > nucleosome remodeling > SWI/SNF chromatin remodeling complexes > core modules > component BSH (1)
